GDP-alpha-D-mannose biosynthesis in Sphingomonas endophytica

Class: Nucleotide-sugar biosynthesis. Proteins placed by automatic annotation (unreviewed entries).

Other members. Genes: NS334_14900 (A0A147HWQ3)
